Organism: Bacteroides salyersiae CL02T12C01. Proteins placed by automatic annotation (unreviewed entries).

Sub-pathway: GMP from XMP (L-Gln route)
Step 1 of 1: GMP synthase (glutamine-hydrolyzing) (EC 6.3.5.2). Genes: guaA (HMPREF1071_00465, I8Z4S0)
  XMP + L-glutamine + ATP + H2O = GMP + L-glutamate + AMP + diphosphate + 2 H(+) [RHEA:11680]

Pathway: GMP biosynthesis (purine metabolism) in Bacteroides salyersiae CL02T12C01.
